# Vesicle trafficking > post-Golgi trafficking > vesicle tethering > Golgin-mediated tethering > golgin (GC1)

Organism: Fragaria vesca
Source: MapMan bin assignment (PLAZA 5.0)

Genes assigned to this bin (1):
- FvH4_1g05970

Identifier: 22.3.4.10.3
Parent bin: Vesicle trafficking > post-Golgi trafficking > vesicle tethering > Golgin-mediated tethering
